Organism: Heyndrickxia camelliae. Proteins placed by automatic annotation (unreviewed entries).

Sub-pathway: sn-glycerol 3-phosphate from glycerol
Step 1 of 1: glycerol kinase (EC 2.7.1.30). Genes: glpK (CWO92_17740, A0A2N3LG73), glpK (CWO92_07895, A0A2N3LM69)
  glycerol + ATP = sn-glycerol 3-phosphate + ADP + H(+) [RHEA:21644]

Sub-pathway: glycerone phosphate from sn-glycerol 3-phosphate (anaerobic route)
Step 1 of 1: glycerol-3-phosphate dehydrogenase (EC 1.1.5.3). Genes: CWO92_17750 (A0A2N3LGE0)
  a quinone + sn-glycerol 3-phosphate = dihydroxyacetone phosphate + a quinol [RHEA:18977]

Pathway: glycerol degradation via glycerol kinase pathway (polyol metabolism) in Heyndrickxia camelliae.
